Tetrahydrofolate biosynthesis in Mycolicibacterium poriferae

Class: Cofactor biosynthesis. Proteins placed by automatic annotation (unreviewed entries).

Sub-pathway: 2-amino-4-hydroxy-6-hydroxymethyl-7,8-dihydropteridine diphosphate from 7,8-dihydroneopterin triphosphate
Step 3 of 4: dihydroneopterin aldolase (EC 4.1.2.25); 7,8-dihydroneopterin oxygenase (EC 1.13.11.81). Genes: folB_1 (MPOR_00200, A0A6N4V2H2)
  7,8-dihydroneopterin = 6-hydroxymethyl-7,8-dihydropterin + glycolaldehyde [RHEA:10540]
  7,8-dihydroneopterin + O2 = 7,8-dihydroxanthopterin + glycolaldehyde + formate + H(+) [RHEA:45332]
Step 4 of 4: 2-amino-4-hydroxy-6-hydroxymethyldihydropteridine diphosphokinase (EC 2.7.6.3). Genes: MPOR_00190 (A0A6N4V4E9), folK (MPOR_54670, A0A6N4VII5)
  6-hydroxymethyl-7,8-dihydropterin + ATP = (7,8-dihydropterin-6-yl)methyl diphosphate + AMP + H(+) [RHEA:11412]

Sub-pathway: 7,8-dihydrofolate from 2-amino-4-hydroxy-6-hydroxymethyl-7,8-dihydropteridine diphosphate and 4-aminobenzoate
Step 1 of 2: dihydropteroate synthase (EC 2.5.1.15). Genes: folP_3 (MPOR_54690, A0A6N4VJN4)
  (7,8-dihydropterin-6-yl)methyl diphosphate + 4-aminobenzoate = 7,8-dihydropteroate + diphosphate [RHEA:19949]

Sub-pathway: 5,6,7,8-tetrahydrofolate from 7,8-dihydrofolate
Step 1 of 1: dihydrofolate reductase (EC 1.5.1.3). Genes: folA (MPOR_26980, A0A6N4V7J4)
  (6S)-5,6,7,8-tetrahydrofolate + NADP(+) = 7,8-dihydrofolate + NADPH + H(+) [RHEA:15009]

Not placed at a step:
Other members. Genes: folP_2 (MPOR_45720, A0A6N4VD02)
